Organism: Actinoplanes philippinensis. Proteins placed by automatic annotation (unreviewed entries).

Member: UDP-N-acetylglucosamine diphosphorylase (EC 2.7.7.23); glucosamine-1-phosphate N-acetyltransferase (EC 2.3.1.157). Genes: glmU (SAMN05421541_111423, A0A1I2JAV5)
  N-acetyl-alpha-D-glucosamine 1-phosphate + UTP + H(+) = UDP-N-acetyl-alpha-D-glucosamine + diphosphate [RHEA:13509]
  alpha-D-glucosamine 1-phosphate + acetyl-CoA = N-acetyl-alpha-D-glucosamine 1-phosphate + CoA + H(+) [RHEA:13725]

Pathway: LPS lipid A biosynthesis (bacterial outer membrane biogenesis) in Actinoplanes philippinensis.
